Lipoate biosynthesis in Flagellimonas CMM7

Genome GCF_021390195.1 (Bacteroidota); 2 of 3 orthologous groups present.

- LipA, Lipoate synthase (COG0320; EC 2.8.1.8): LV704_RS03415 (WP_163421734.1, 291 aa)
  [[Fe-S] cluster scaffold protein carrying a second [4Fe-4S](2+) cluster] + N(6)-octanoyl-L-lysyl-[protein] + 2 oxidized [2Fe-2S]-[ferredoxin] + 2 S-adenosyl-L-methionine + 4 H(+) = [[Fe-S] cluster scaffold protein] + N(6)-[(R)-dihydrolipoyl]-L-lysyl-[protein] + 4 Fe(3+) + 2 hydrogen sulfide + 2 5'-deoxyadenosine + 2 L-methionine + 2 reduced [2Fe-2S]-[ferredoxin]
- LipB, Lipoate-protein ligase B (COG0321; EC 2.3.1.181): LV704_RS12070 (WP_163419796.1, 238 aa)
  octanoyl-[ACP] + L-lysyl-[protein] = N(6)-octanoyl-L-lysyl-[protein] + holo-[ACP] + H(+)
Not found in this genome: LplA (COG0095)
